Integrated stress response (ISR) signaling pathway - Pseudomonas kermanshahensis
KEGG pathway pkm04156
Organism: Pseudomonas kermanshahensis (Prokaryotes > Bacteria > other Gammaproteobacteria > Pseudomonas)
Genes are placed on KEGG's reference pathway by orthology. The organism may not use every step.
Only part of this genome's gene assignments is listed here.
Class: Cellular Processes > Cell growth and death

Genes:
  dnaK (PZ739_24335): molecular chaperone DnaK [K04043]
  groL (PZ739_23080): chaperonin GroEL [K04077; EC 5.6.1.7]
  htpG (PZ739_19485): molecular chaperone HtpG [K04079]
  PZ739_26845: gamma-glutamylcyclotransferase [K07232; EC 4.3.2.7]
